Carbapenem biosynthesis - Mycobacterium vicinigordonae
KEGG pathway mgor00332
Organism: Mycobacterium vicinigordonae (Prokaryotes > Bacteria > Actinomycetota > Mycobacterium)
The steps and any description are KEGG's general ones. This genome's genes are matched to them by orthology.
Class: Metabolism > Biosynthesis of other secondary metabolites

[Reactions]
- L-Glutamate => L-Glutamyl 5-phosphate. ATP + L-Glutamate <=> ADP + L-Glutamyl 5-phosphate (R00239, EC 2.7.2.11). Catalysed by glutamate 5-kinase: H0P51_19040.
- L-Glutamyl 5-phosphate => L-Glutamate 5-semialdehyde. L-Glutamate 5-semialdehyde + Orthophosphate + NADP+ <=> L-Glutamyl 5-phosphate + NADPH + H+ (R03313, EC 1.2.1.41). Catalysed by glutamate-5-semialdehyde dehydrogenase: H0P51_18995.
